MapMan bin: Protein homeostasis > autophagy > phagophore expansion > ATG8-binding cargo receptor activities
Species: Oryza brachyantha
Database: MapMan bin assignment (PLAZA 5.0)
Identifier: 19.3.3.1
Parent bin: Protein homeostasis > autophagy > phagophore expansion
Child terms with annotated genes: Protein homeostasis > autophagy > phagophore expansion > ATG8-binding cargo receptor activities > cargo receptor protein (ATI1/2) (3); Protein homeostasis > autophagy > phagophore expansion > ATG8-binding cargo receptor activities > cargo receptor protein (NBR1) (2); Protein homeostasis > autophagy > phagophore expansion > ATG8-binding cargo receptor activities > cargo receptor protein (PUX7/8/9/13) (3)

Protein homeostasis > autophagy > phagophore expansion > ATG8-binding cargo receptor activities > cargo receptor protein (ATI1/2) (3):
LOC102701979 LOC102712739 LOC102715298

Protein homeostasis > autophagy > phagophore expansion > ATG8-binding cargo receptor activities > cargo receptor protein (NBR1) (2):
- LOC102723044 (protein JOKA2)
- OB02G30000

Protein homeostasis > autophagy > phagophore expansion > ATG8-binding cargo receptor activities > cargo receptor protein (PUX7/8/9/13) (3):
LOC102709952, OB04G36070, LOC102715510
